MapMan bin: RNA processing > RNA splicing > U2-type-intron-specific major spliceosome > U2 small nuclear ribonucleoprotein particle (snRNP) > U2AF pre-RNA splicing auxiliary factor complex
Species: Galdieria sulphuraria
Database: MapMan bin assignment (Mercator4 X4, Ensembl Plants 39)
Identifier: 16.4.1.2.11
Parent bin: RNA processing > RNA splicing > U2-type-intron-specific major spliceosome > U2 small nuclear ribonucleoprotein particle (snRNP)
Child terms with annotated genes: RNA processing > RNA splicing > U2-type-intron-specific major spliceosome > U2 small nuclear ribonucleoprotein particle (snRNP) > U2AF pre-RNA splicing auxiliary factor complex > large subunit (1); RNA processing > RNA splicing > U2-type-intron-specific major spliceosome > U2 small nuclear ribonucleoprotein particle (snRNP) > U2AF pre-RNA splicing auxiliary factor complex > small subunit (1)

RNA processing > RNA splicing > U2-type-intron-specific major spliceosome > U2 small nuclear ribonucleoprotein particle (snRNP) > U2AF pre-RNA splicing auxiliary factor complex > large subunit (1):
Gasu_20280

RNA processing > RNA splicing > U2-type-intron-specific major spliceosome > U2 small nuclear ribonucleoprotein particle (snRNP) > U2AF pre-RNA splicing auxiliary factor complex > small subunit (1):
- Gasu_50930 (splicing factor U2AF 35 kDa subunit)
